Organism: Moorena bouillonii PNG. Proteins placed by automatic annotation (unreviewed entries).

Sub-pathway: FAD from FMN
Step 1 of 1: FAD synthase (EC 2.7.7.2); riboflavin kinase (EC 2.7.1.26). Genes: BJP37_13615 (A0A1U7N1T8)
  FMN + ATP + H(+) = FAD + diphosphate [RHEA:17237]
  riboflavin + ATP = FMN + ADP + H(+) [RHEA:14357]

Pathway: FAD biosynthesis (cofactor biosynthesis) in Moorena bouillonii PNG.
